Biosynthesis of various antibiotics - Gimesia fumaroli
KEGG pathway gfm00998
Organism: Gimesia fumaroli (Prokaryotes > Bacteria > Planctomycetota > Gimesia)
The steps and any description are KEGG's general ones. This genome's genes are matched to them by orthology.
Class: Metabolism > Biosynthesis of other secondary metabolites

[Reactions]
* Anthraniloyl-CoA => 2-Methylquinolin-4-ol. Anthraniloyl-CoA + 2 Malonyl-CoA <=> 2-Methylquinolin-4-ol + 3 CO2 + 3 CoA (R12049, EC 2.3.1.-). Catalysed by acyl carrier protein: acpP_1 (Enr17x_13180), acpP_2 (Enr17x_39240), acpP_3 (Enr17x_48160).
* O-Phospho-L-serine => N-[(2S)-2-Amino-2-carboxyethyl]-L-glutamate. O-Phospho-L-serine + L-Glutamate <=> N-[(2S)-2-Amino-2-carboxyethyl]-L-glutamate + Orthophosphate (R11705, EC 2.5.1.140). Catalysed by N-(2-amino-2-carboxyethyl)-L-glutamate synthase: sbnA (Enr17x_00110).
